# Vesicle trafficking > Golgi-ER retrograde trafficking > vesicle tethering

Organism: Brachypodium distachyon
Source: MapMan bin assignment (PLAZA 5.0)

Vesicle trafficking > Golgi-ER retrograde trafficking > vesicle tethering > COG tethering complex (8):
LOC100844711, LOC100832310, LOC100844392, LOC100832161, LOC100828570, LOC100831973, LOC100843354, LOC100844755

Vesicle trafficking > Golgi-ER retrograde trafficking > vesicle tethering > DSL1 tethering complex (5):
LOC100824731, LOC100846655, LOC100831957, LOC100823202, LOC100840770

Identifier: 22.2.3
Parent bin: Vesicle trafficking > Golgi-ER retrograde trafficking
Child terms with annotated genes: Vesicle trafficking > Golgi-ER retrograde trafficking > vesicle tethering > COG tethering complex (8); Vesicle trafficking > Golgi-ER retrograde trafficking > vesicle tethering > DSL1 tethering complex (5)
